L-arabinan degradation in Aspergillus glaucus CBS 516.65

Class: Glycan metabolism. Proteins placed by automatic annotation (unreviewed entries).

Other members. Genes: ASPGLDRAFT_52222 (A0A1L9V6Y3), ASPGLDRAFT_85439 (A0A1L9V858), ASPGLDRAFT_28323 (A0A1L9VB08), ASPGLDRAFT_26565 (A0A1L9VGH5), ASPGLDRAFT_31264 (A0A1L9W084)
